Organism: Nonomuraea diastatica. Proteins placed by automatic annotation (unreviewed entries).

Sub-pathway: (S)-dihydroorotate from bicarbonate
Step 1 of 3: carbamoyl-phosphate synthase (glutamine-hydrolyzing) (EC 6.3.5.5); glutaminase (EC 3.5.1.2). Genes: carA (E1294_20885, A0A4R4WJU2)
  hydrogencarbonate + L-glutamine + 2 ATP + H2O = carbamoyl phosphate + L-glutamate + 2 ADP + phosphate + 2 H(+) [RHEA:18633]
  L-glutamine + H2O = L-glutamate + NH4(+) [RHEA:15889]
Step 1 of 3: carbamoyl-phosphate synthase (glutamine-hydrolyzing) (EC 6.3.5.5); carbamoyl-phosphate synthase (ammonia) (EC 6.3.4.16). Genes: carB (E1294_20880, A0A4R4WLS4)
  hydrogencarbonate + L-glutamine + 2 ATP + H2O = carbamoyl phosphate + L-glutamate + 2 ADP + phosphate + 2 H(+) [RHEA:18633]
  hydrogencarbonate + NH4(+) + 2 ATP = carbamoyl phosphate + 2 ADP + phosphate + 2 H(+) [RHEA:18029]
Step 2 of 3: aspartate carbamoyltransferase (EC 2.1.3.2). Genes: pyrB (E1294_20895, A0A4R4WQ78)
  carbamoyl phosphate + L-aspartate = N-carbamoyl-L-aspartate + phosphate + H(+) [RHEA:20013]
Step 3 of 3: dihydroorotase (EC 3.5.2.3). Genes: pyrC (E1294_20890, A0A4R4WKB8)
  (S)-dihydroorotate + H2O = N-carbamoyl-L-aspartate + H(+) [RHEA:24296]

Sub-pathway: orotate from (S)-dihydroorotate (quinone route)
Step 1 of 1: dihydroorotate dehydrogenase (quinone) (EC 1.3.5.2). Genes: pyrD (E1294_13475, A0A4R4WVT8)
  (S)-dihydroorotate + a quinone = orotate + a quinol [RHEA:30187]

Sub-pathway: UMP from orotate
Step 1 of 2: orotate phosphoribosyltransferase (EC 2.4.2.10). Genes: pyrE (E1294_08550, A0A4R4X029)
  orotidine 5'-phosphate + diphosphate = orotate + 5-phospho-alpha-D-ribose 1-diphosphate [RHEA:10380]
Step 2 of 2: orotidine-5'-phosphate decarboxylase (EC 4.1.1.23). Genes: pyrF (E1294_20865, A0A4R4WJR3), pyrF (E1294_28920, A0A4R4WMU2)
  orotidine 5'-phosphate + H(+) = UMP + CO2 [RHEA:11596]

Not placed at a step:
Member. Genes: pyrD (E1294_20870, A0A4R4WK41)
  (S)-dihydroorotate + A = orotate + AH2 [RHEA:18073]

Pathway: UMP biosynthesis via de novo pathway (pyrimidine metabolism) in Nonomuraea diastatica.
